Pathway: Atrazine degradation - Acidiphilium cryptum
KEGG pathway acr00791
Organism: Acidiphilium cryptum (Prokaryotes > Bacteria > Alphaproteobacteria > Acidiphilium)
The steps and any description are KEGG's general ones. This genome's genes are matched to them by orthology.
Class: Metabolism > Xenobiotics biodegradation and metabolism

## Reactions
  Urea => Urea-1-carboxylate. ATP + Urea + HCO3- <=> ADP + Orthophosphate + Urea-1-carboxylate (R00774, EC 6.3.4.6). Catalysed by urea/guanidine carboxylase: Acry_2727.
  Urea-1-carboxylate => CO2. Urea-1-carboxylate + H2O <=> 2 CO2 + 2 Ammonia (R00005, EC 3.5.1.54). Catalysed by allophanate hydrolase: Acry_2726.
  ATP + Guanidine + HCO3- <=> ADP + Orthophosphate + Carboxyguanidine (R13626, EC 6.3.4.26). Catalysed by urea/guanidine carboxylase: Acry_2727.
